A KEGG organism pathway
Organism: Luteolibacter luteus (Prokaryotes > Bacteria > Verrucomicrobiota > Luteolibacter)
The steps and any description are KEGG's general ones. This genome's genes are matched to them by orthology.

Reactions:
  Geranylgeranyl diphosphate => Prephytoene diphosphate. 2 Geranylgeranyl diphosphate <=> Diphosphate + Prephytoene diphosphate (R02065, EC 2.5.1.32). Catalysed by 15-cis-phytoene synthase: HHL09_14255.
  Prephytoene diphosphate => 15-cis-Phytoene. Prephytoene diphosphate <=> Diphosphate + 15-cis-Phytoene (R04218, EC 2.5.1.32). Catalysed by 15-cis-phytoene synthase: HHL09_14255.
  Prephytoene diphosphate => 15-cis-Phytoene. Prephytoene diphosphate <=> all-trans-Phytoene + Diphosphate (R07270, EC 2.5.1.32). Catalysed by 15-cis-phytoene synthase: HHL09_14255.

This pathway is Carotenoid biosynthesis - Luteolibacter luteus.
KEGG pathway luo00906
Class: Metabolism > Metabolism of terpenoids and polyketides
